Regulation of actin cytoskeleton
Organism: Bos taurus. WikiPathways WP51.
This pathway was inferred from Homo sapiens pathway WP51.gpml (WP51_r142043) with a 93.0% conversion rate.
Classified as: cell adhesion signaling pathway; regulatory pathway

A cytoskeleton is a complex, dynamic network of interlinking protein filaments that extends from the cell nucleus to the cell membrane. Actin filaments, composed of the abundant actin protein, are a main component of the cytoskeleton, playing a key role muscle contraction.

With input from KEGG.

Proteins on this pathway have targeted assays available via the CPTAC Assay Portal

Interactions (the order is not curated; it follows the arrows of the diagram):
1. LPS -> F2
2. F2 -> (CD14, F2R)
3. FN1 -> ITGA1
4. ITGA1 -> (BCAR1, PTK2, CRK)
5. ITGA1 -> CSK
6. CSK -> ARHGAP35
7. ARHGAP35 -| RHOA
8. RHOA -| (RAC1P4, RAC3, RAC1P2, RAC1, RAC2)
9. RHOA -> ROCK1
10. RHOA -> DIAP1
11. (RAC1P4, RAC3, RAC1P2, RAC1, RAC2) -> [MAPK signaling pathway] (dashed line)
12. (RAC1P4, RAC3, RAC1P2, RAC1, RAC2) -> IQGAP1
13. (RAC1P4, RAC3, RAC1P2, RAC1, RAC2) -| (ABI2, NCKAP1, CYFIP2)
14. (RAC1P4, RAC3, RAC1P2, RAC1, RAC2) -> (PAK1, PAK5, PAK2, PAK3, PAK4, PAK6)
15. (RAC1P4, RAC3, RAC1P2, RAC1, RAC2) -> BAIAP2
16. (RAC1P4, RAC3, RAC1P2, RAC1, RAC2) -> PIP4K2A
17. [MAPK signaling pathway] -> Gene expression (dashed line)
18. IQGAP1 -> [Adherens junction pathway] (dashed line)
19. (ABI2, NCKAP1, CYFIP2) -| (BRK1, WASF1)
20. (BRK1, WASF1) -> ARPC5
21. ARPC5 is linked to (ACTB, ACTG1)
22. (PAK1, PAK5, PAK2, PAK3, PAK4, PAK6) -> [MAPK signaling pathway] (dashed line)
23. (PAK1, PAK5, PAK2, PAK3, PAK4, PAK6) -> (ARHGEF7, ARHGEF6)
24. (PAK1, PAK5, PAK2, PAK3, PAK4, PAK6) -> LIMK1
25. (PAK1, PAK5, PAK2, PAK3, PAK4, PAK6) -| MYLK
26. (ARHGEF7, ARHGEF6) -> CDC42
27. (ARHGEF7, ARHGEF6) -| ARHGEF1
28. (ARHGEF7, ARHGEF6) -> (RAC1P4, RAC3, RAC1P2, RAC1, RAC2)
29. CDC42 -> [MAPK signaling pathway] (dashed line)
30. CDC42 -> DIAPH3
31. CDC42 -> IQGAP1
32. CDC42 -> WAS
33. CDC42 -> (PAK1, PAK5, PAK2, PAK3, PAK4, PAK6)
34. DIAPH3 -> BAIAP2
35. BAIAP2 -> ENAH
36. ENAH -> Actin polymerization (dashed line)
37. WAS -> ARPC5
38. ARHGEF1 -> RHOA
39. LIMK1 -| (CFL2, CFL1)
40. (CFL2, CFL1) -> Stabilization of actin (dashed line)
41. MYLK -> MYL1
42. BAIAP2 -> WASF2
43. WASF2 -> ARPC5
44. DIAP1 -> PFN1
45. PFN1 -> Actin polymerization stress fiber (dashed line)
46. GPCR -> GNG12
47. GNG12 -> FGD1
48. GNG12 -> (PAK1, PAK5, PAK2, PAK3, PAK4, PAK6)
49. FGD1 -> CDC42
50. CD14 -> (GNA13, GNA12)
51. (GNA13, GNA12) -> ARHGEF1
52. SOS2 (L2HGDH) -> RAS
53. RAS -> (BRAF, RAF1, MOS)
54. RAS -> PI3K
55. RAS -> ARHGEF6
56. PI3K -> PIP3
57. PIP3 -> VAV1
58. VAV1 -> (RAC1P4, RAC3, RAC1P2, RAC1, RAC2)
59. ARHGEF6 -> (RAC1P4, RAC3, RAC1P2, RAC1, RAC2)
60. BRAF -> MAP2K1
61. CRK -> DOCK1
62. DOCK1 -> (RAC1P4, RAC3, RAC1P2, RAC1, RAC2)
63. (MAP2K1, MAP2K2) -> (MAPK1, MAPK3, MAPK6, MAPK4)
64. (MAPK1, MAPK3, MAPK6, MAPK4) -| (ROCK2, ROCK1)
65. (ROCK2, ROCK1) -> SLC9A1
66. (ROCK2, ROCK1) -> (PIP4K2B, PIP5K1B, PIP5KL1, PIP5K1A, PIP5K1C, PIP4K2A, PIP4K2C)
67. (ROCK2, ROCK1) -> LIMK1
68. (ROCK2, ROCK1) -| PPP1R12A
69. (ROCK2, ROCK1) -> (MYL1, MYL3)
70. SLC9A1 -> VIL1
71. VIL1 -> Focal adhesion assembly (dashed line)
72. (PIP4K2B, PIP5K1B, PIP5KL1, PIP5K1A, PIP5K1C, PIP4K2A, PIP4K2C) -> PIP2
73. PIP2 -> (VCL, ACTN1)
74. (VCL, ACTN1) -> Focal adhesion assembly (dashed line)
75. (VCL, ACTN1) -> Actin polymerization stress fiber (dashed line)
76. PPP1R12A -| (MYL1, MYL3)
77. (MYL1, MYL3) -> Actomyosin assembly contraction (dashed line)
78. (APC, APC2) -> ARHGEF4
79. ARHGEF4 -> (RAC1P4, RAC3, RAC1P2, RAC1, RAC2)
80. ARHGEF7 -> GIT1
81. GIT1 -| (RDX, EZR, MSN, PXN)
82. (RDX, EZR, MSN, PXN) -> Focal adhesion assembly (dashed line)
83. TMSB4X -> Actin polymerization (dashed line)
84. PFN1 -> Actin polymerization (dashed line)
85. PFN1 is linked to (ACTB, ACTG1)
86. PIP4K2A -> PIP2
87. PIP2 -> VCL
88. PIP2 -| GSN
89. VCL -> Focal complex assembly (dashed line)
90. GSN -> Stabilization of actin (dashed line)
91. ? -> (SSH1, SSH2, SSH3)
92. (SSH1, SSH2, SSH3) -> (CFL2, CFL1)

Also drawn, without a connecting line: (MRAS, NRAS, RRAS2, RRAS, RASSF7, KRAS); (PIK3C3, PIK3R5, PIK3C2B, PIK3R2, PIK3C2G, PIK3R1, PIK3CA, PIK3C2A, PIK3CB, PIK3R3, PIK3CG, PIK3R4, PIK3CD); (FGF5, PDGFA, FGF10, FGF9, FGF7, FGF14, FGF3, FGF12, EGF, FGF4, FGF20, FGF17, FGF23, FGF19, FGF18, FGF21, FGF2, FGF22, FGF16, FGF13, PDGFB, FGF6, FGF1, FGF11, FGF8); (CHRM3, CHRM2, CHRM1, BDKRB2, CHRM5, CHRM4); (EGFR, FGFR4, PDGFRB, FGFR3, PDGFRA, FGFR2, FGFR1); ACTB; ACTG1; MYH10

Genes and proteins (147): DIAPH3, PIP4K2B, MAPK1, BRK1, CHRM3, PIP5K1B, GSN, SSH1, PAK1, PFN1, PIK3C3, FGF5, PDGFA, FGD1, PIK3R5, L2HGDH, BAIAP2, IQGAP1, VCL, FGF10, ARHGEF1, ARHGEF7, GNA13, RDX, MYH10, ABI2, CHRM2, CHRM1, PIK3C2B, FGF9, EGFR, ENAH, SSH2, ARHGAP35, RAC3, WASF2, PAK5, PIP5KL1, MRAS, MAP2K1, LIMK1, BDKRB2, FGF7, VIL1, GNA12, NCKAP1, FGF14, ACTB, PIK3R2, PAK2, FGFR4, FGF3, CHRM5, FGF12, CDC42, TMSB4X, PIK3C2G, EGF, ARHGEF4, BCAR1, MYLK, SSH3, FGF4, PIK3R1, PAK3, DOCK1, CHRM4, CFL2, CD14, PDGFRB, ARPC5, PIK3CA, PTK2, FGF20, FGF17, RHOA, SLC9A1, FGFR3, PIK3C2A, FGF23, PIK3CB, ROCK2, FGF19, FGF18, PIP4K2A, FGF21, NRAS, FGF2, PIK3R3, EZR, ROCK1, ACTG1, FGF22, FN1, FGF16, PIK3CG, ARHGEF6, MYL1, RAC1, BRAF, PPP1R12A, WAS, RRAS2, PIK3R4, RRAS, APC, RASSF7, PDGFRA, KRAS, FGF13, PIP5K1A, WASF1, PAK4, ACTN1, GNG12, PIP5K1C, SOS1, MSN, CRK, ITGA1, RAF1, CSK, PIP4K2C, MAPK3, PDGFB, CYFIP2, MYL3, MAP2K2, PXN, RAC2, FGFR2, PIK3CD, MAPK6, PAK6, APC2, GIT1, CFL1, MOS, FGF6, FGF1, F2, F2R, FGFR1, FGF11, FGF8, VAV1, MAPK4

Metabolites: PIP2, Bradykinin, Acetylcholine, LPS, PIP3

Linked pathways: Focal adhesion pathway; MAPK signaling pathway; Adherens junction pathway
Diagram labels: RTK; PI3K; RAS; Chemotactic factor; Chemotatic factor; GPCR; Growth factor (GF); Filipodia; Lamellipodia; stress fiber
References:
- Schmitz AA et al. (2000) Rho GTPases: signaling, migration, and invasion. Exp Cell Res. PMID 11082269
- Sastry SK et al. (2000) Focal adhesions: a nexus for intracellular signaling and cytoskeletal dynamics. Exp Cell Res. PMID 11082272
- Burridge K et al. (2004) Rho and Rac take center stage. Cell. PMID 14744429
- Pollard TD (2003) The cytoskeleton, cellular motility and the reductionist agenda. Nature. PMID 12700767
- Ridley AJ et al. (2003) Cell migration: integrating signals from front to back. Science. PMID 14657486
- Fukata M et al. (1999) Cell adhesion and Rho small GTPases. J Cell Sci. PMID 10574699
- Takai Y et al. (2001) Small GTP-binding proteins. Physiol Rev. PMID 11152757